L-methionine biosynthesis via salvage pathway in Chenopodium quinoa

Class: Amino-acid biosynthesis. Proteins placed by automatic annotation (unreviewed entries).

Sub-pathway: L-methionine from S-methyl-5-thio-alpha-D-ribose 1-phosphate
Step 1 of 6: S-methyl-5-thioribose-1-phosphate isomerase (EC 5.3.1.23). Genes: AUR62025268 (A0A803M8P2), AUR62025269 (A0A803M8P3), LOC110721795 (A0A803MF53), AUR62043947 (A0A803NCW8), AUR62025270 (A0A803NCW9)
  5-(methylsulfanyl)-alpha-D-ribose 1-phosphate = 5-(methylsulfanyl)-D-ribulose 1-phosphate [RHEA:19989]
Step 3 of 6: acireductone synthase (EC 3.1.3.77); methylthioribulose 1-phosphate dehydratase (EC 4.2.1.109). Genes: LOC110737663 (A0A803LVD6), AUR62039195 (A0A803N242)
  5-methylsulfanyl-2,3-dioxopentyl phosphate + H2O = 1,2-dihydroxy-5-(methylsulfanyl)pent-1-en-3-one + phosphate [RHEA:21700]
  5-(methylsulfanyl)-D-ribulose 1-phosphate = 5-methylsulfanyl-2,3-dioxopentyl phosphate + H2O [RHEA:15549]
Step 5 of 6: acireductone dioxygenase (Ni(2+)-requiring) (EC 1.13.11.53); acireductone dioxygenase (Fe(2+)-requiring) (EC 1.13.11.54). Genes: AUR62003294 (A0A803KW86), AUR62035313 (A0A803MU91), AUR62035930 (A0A803MVK3)
  1,2-dihydroxy-5-(methylsulfanyl)pent-1-en-3-one + O2 = 3-(methylsulfanyl)propanoate + CO + formate + 2 H(+) [RHEA:14161]
  1,2-dihydroxy-5-(methylsulfanyl)pent-1-en-3-one + O2 = 4-methylsulfanyl-2-oxobutanoate + formate + 2 H(+) [RHEA:24504]
Step 5 of 6: acireductone dioxygenase (Fe(2+)-requiring) (EC 1.13.11.54); acireductone dioxygenase (Ni(2+)-requiring) (EC 1.13.11.53). Genes: AUR62027167 (A0A803MCH4), AUR62034683 (A0A803MSY2), LOC110738094 (A0A803MZZ9)
  1,2-dihydroxy-5-(methylsulfanyl)pent-1-en-3-one + O2 = 4-methylsulfanyl-2-oxobutanoate + formate + 2 H(+) [RHEA:24504]
  1,2-dihydroxy-5-(methylsulfanyl)pent-1-en-3-one + O2 = 3-(methylsulfanyl)propanoate + CO + formate + 2 H(+) [RHEA:14161]
